RNA processing > RNA modification > dihydrouridylation
Carpinus fangiana, MapMan bin assignment (PLAZA 5.0)

Identifier: 16.5.4
Parent bin: RNA processing > RNA modification
Child terms with annotated genes: RNA processing > RNA modification > dihydrouridylation > tRNA dihydrouridine synthase (5)

RNA processing > RNA modification > dihydrouridylation > tRNA dihydrouridine synthase (5):
Cfa006816, Cfa005121, Cfa010778, Cfa004047, Cfa022401
